Pathway: Purine metabolism - Agromyces badenianii
KEGG pathway agm00230
Organism: Agromyces badenianii (Prokaryotes > Bacteria > Actinomycetota > Agromyces)
Genes are placed on KEGG's reference pathway by orthology. The organism may not use every step.
Class: Metabolism > Nucleotide metabolism

## De novo purine biosynthesis, PRPP + glutamine => IMP (module M00048, complete in this genome)
(1) 5-Phospho-alpha-D-ribose 1-diphosphate + L-Glutamine => 5-Phosphoribosylamine. 5-Phosphoribosylamine + Diphosphate + L-Glutamate <=> L-Glutamine + 5-Phospho-alpha-D-ribose 1-diphosphate + H2O (R01072, EC 2.4.2.14). Catalysed by amidophosphoribosyltransferase: DCE93_13235.
(2) 5-Phosphoribosylamine => 5'-Phosphoribosylglycinamide. ATP + 5-Phosphoribosylamine + Glycine <=> ADP + Orthophosphate + 5'-Phosphoribosylglycinamide (R04144, EC 6.3.4.13). Catalysed by phosphoribosylamine---glycine ligase: DCE93_13255.
(3) 5'-Phosphoribosylglycinamide => 5'-Phosphoribosyl-N-formylglycinamide. 10-Formyltetrahydrofolate + 5'-Phosphoribosylglycinamide <=> Tetrahydrofolate + 5'-Phosphoribosyl-N-formylglycinamide (R04325, EC 2.1.2.2). Catalysed by phosphoribosylglycinamide formyltransferase 1: DCE93_11130.
(4) 5'-Phosphoribosyl-N-formylglycinamide => 2-(Formamido)-N1-(5'-phosphoribosyl)acetamidine. ATP + 5'-Phosphoribosyl-N-formylglycinamide + L-Glutamine + H2O <=> ADP + Orthophosphate + 2-(Formamido)-N1-(5'-phosphoribosyl)acetamidine + L-Glutamate (R04463, EC 6.3.5.3). Catalysed by phosphoribosylformylglycinamidine synthase subunit PurS: purS (DCE93_13295); phosphoribosylformylglycinamidine synthase subunit PurQ / glutaminase: DCE93_13300; phosphoribosylformylglycinamidine synthase subunit PurL: DCE93_13345.
(5) 2-(Formamido)-N1-(5'-phosphoribosyl)acetamidine => Aminoimidazole ribotide. ATP + 2-(Formamido)-N1-(5'-phosphoribosyl)acetamidine <=> ADP + Orthophosphate + Aminoimidazole ribotide (R04208, EC 6.3.3.1). Catalysed by phosphoribosylformylglycinamidine cyclo-ligase: DCE93_13220.
(6) Aminoimidazole ribotide => 5-Carboxyamino-1-(5-phospho-D-ribosyl)imidazole. ATP + Aminoimidazole ribotide + HCO3- <=> ADP + Orthophosphate + 5-Carboxyamino-1-(5-phospho-D-ribosyl)imidazole (R07404, EC 6.3.4.18). Catalysed by 5-(carboxyamino)imidazole ribonucleotide synthase: DCE93_09835.
(7) 5-Carboxyamino-1-(5-phospho-D-ribosyl)imidazole <=> 1-(5-Phospho-D-ribosyl)-5-amino-4-imidazolecarboxylate (R07405, EC 5.4.99.18). Catalysed by 5-(carboxyamino)imidazole ribonucleotide mutase: purE (DCE93_09830).
(8) 1-(5-Phospho-D-ribosyl)-5-amino-4-imidazolecarboxylate <=> 1-(5'-Phosphoribosyl)-5-amino-4-(N-succinocarboxamide)-imidazole. ATP + 1-(5-Phospho-D-ribosyl)-5-amino-4-imidazolecarboxylate + L-Aspartate <=> ADP + Orthophosphate + 1-(5'-Phosphoribosyl)-5-amino-4-(N-succinocarboxamide)-imidazole (R04591, EC 6.3.2.6). Catalysed by phosphoribosylaminoimidazole-succinocarboxamide synthase: DCE93_13260.
(9) 1-(5'-Phosphoribosyl)-5-amino-4-(N-succinocarboxamide)-imidazole <=> 1-(5'-Phosphoribosyl)-5-amino-4-imidazolecarboxamide. 1-(5'-Phosphoribosyl)-5-amino-4-(N-succinocarboxamide)-imidazole <=> Fumarate + 1-(5'-Phosphoribosyl)-5-amino-4-imidazolecarboxamide (R04559, EC 4.3.2.2). Catalysed by adenylosuccinate lyase: DCE93_14190.
(10) 1-(5'-Phosphoribosyl)-5-amino-4-imidazolecarboxamide => 1-(5'-Phosphoribosyl)-5-formamido-4-imidazolecarboxamide. 10-Formyltetrahydrofolate + 1-(5'-Phosphoribosyl)-5-amino-4-imidazolecarboxamide <=> Tetrahydrofolate + 1-(5'-Phosphoribosyl)-5-formamido-4-imidazolecarboxamide (R04560, EC 2.1.2.3). Catalysed by phosphoribosylaminoimidazolecarboxamide formyltransferase / IMP cyclohydrolase: purH (DCE93_11125).
(11) 1-(5'-Phosphoribosyl)-5-formamido-4-imidazolecarboxamide <=> IMP. IMP + H2O <=> 1-(5'-Phosphoribosyl)-5-formamido-4-imidazolecarboxamide (R01127, EC 3.5.4.10). Catalysed by phosphoribosylaminoimidazolecarboxamide formyltransferase / IMP cyclohydrolase: purH.

## Adenine ribonucleotide degradation, AMP => Urate (module M00958, complete in this genome)
(1) AMP => IMP. Reaction R00181. No gene is listed for this step.
(2) IMP => Inosine. IMP + H2O <=> Inosine + Orthophosphate (R01126, EC 3.1.3.5). Catalysed by 5'-nucleotidase: DCE93_12245; 5'-nucleotidase: DCE93_13515.
(3) From the substrate of step 1: AMP => Adenosine. AMP + H2O <=> Adenosine + Orthophosphate (R00183, EC 3.1.3.5). Catalysed by 5'-nucleotidase: DCE93_12245; 5'-nucleotidase: DCE93_13515.
(4) Adenosine => Inosine. Adenosine + H2O <=> Inosine + Ammonia (R01560, EC 3.5.4.4). Catalysed by adenosine deaminase: DCE93_09935.
(5) Inosine <=> Hypoxanthine. Inosine + Orthophosphate <=> Hypoxanthine + alpha-D-Ribose 1-phosphate (R01863, EC 2.4.2.1). Catalysed by purine-nucleoside phosphorylase: DCE93_09915.
(6) Hypoxanthine => Xanthine. Hypoxanthine + NAD+ + H2O <=> Xanthine + NADH + H+ (R01768, EC 1.17.1.4). Catalysed by xanthine dehydrogenase small subunit: DCE93_10645; xanthine dehydrogenase large subunit: xdhB (DCE93_10650).
(7) Xanthine => Urate. Xanthine + NAD+ + H2O <=> Urate + NADH + H+ (R02103, EC 1.17.1.4). Catalysed by xanthine dehydrogenase small subunit: DCE93_10645; xanthine dehydrogenase large subunit: xdhB.

## Guanine ribonucleotide biosynthesis, IMP => GDP,GTP (module M00050, complete in this genome)
(1) IMP => Xanthosine 5'-phosphate. IMP + NAD+ + H2O <=> Xanthosine 5'-phosphate + NADH + H+ (R01130, EC 1.1.1.205). Catalysed by IMP dehydrogenase: DCE93_11275, DCE93_11290.
(2) Xanthosine 5'-phosphate => GMP. ATP + Xanthosine 5'-phosphate + Ammonia <=> AMP + Diphosphate + GMP (R01230, EC 6.3.5.2). Catalysed by GMP synthase (glutamine-hydrolysing): DCE93_01395, DCE93_11195, DCE93_11705. Alternatively: ATP + Xanthosine 5'-phosphate + L-Glutamine + H2O <=> AMP + Diphosphate + GMP + L-Glutamate (R01231, EC 6.3.5.2). Catalysed by GMP synthase (glutamine-hydrolysing): DCE93_01395, DCE93_11195, DCE93_11705.
(3) GMP <=> GDP. ATP + GMP <=> ADP + GDP (R00332, EC 2.7.4.8). Catalysed by guanylate kinase: DCE93_08105.
(4) GDP <=> GTP. ATP + GDP <=> ADP + GTP (R00330, EC 2.7.4.6). Catalysed by nucleoside-diphosphate kinase: DCE93_07790.

## Adenine ribonucleotide biosynthesis, IMP => ADP,ATP (module M00049, complete in this genome)
(1) IMP => N6-(1,2-Dicarboxyethyl)-AMP. GTP + IMP + L-Aspartate <=> GDP + Orthophosphate + N6-(1,2-Dicarboxyethyl)-AMP (R01135, EC 6.3.4.4). Catalysed by adenylosuccinate synthase: DCE93_13475.
(2) N6-(1,2-Dicarboxyethyl)-AMP => AMP. N6-(1,2-Dicarboxyethyl)-AMP <=> Fumarate + AMP (R01083, EC 4.3.2.2). Catalysed by adenylosuccinate lyase: DCE93_14190.
(3) AMP <=> ADP. ATP + AMP <=> 2 ADP (R00127, EC 2.7.4.3). Catalysed by adenylate kinase: DCE93_11450.
(4) ADP <=> ATP. ATP + NDP <=> ADP + Nucleoside triphosphate (R00331, EC 2.7.4.6). Catalysed by nucleoside-diphosphate kinase: DCE93_07790.

## Deoxyribonucleotide biosynthesis, ADP/GDP/CDP/UDP => dATP/dGTP/dCTP/dUTP (module M00053, complete in this genome)
(1) ADP => dADP. dADP + Thioredoxin disulfide + H2O <=> Thioredoxin + ADP (R02017, EC 1.17.4.1). Catalysed by ribonucleoside-diphosphate reductase alpha chain: DCE93_02425; ribonucleoside-diphosphate reductase beta chain: nrdF (DCE93_02430).
(2) dADP <=> dATP. ATP + dADP <=> ADP + dATP (R01137, EC 2.7.4.6). Catalysed by nucleoside-diphosphate kinase: DCE93_07790.
(3) New starting compound: GDP => dGDP. dGDP + Thioredoxin disulfide + H2O <=> GDP + Thioredoxin (R02019, EC 1.17.4.1). Catalysed by ribonucleoside-diphosphate reductase alpha chain: DCE93_02425; ribonucleoside-diphosphate reductase beta chain: nrdF.
(4) dGDP <=> dGTP. ATP + dGDP <=> ADP + dGTP (R01857, EC 2.7.4.6). Catalysed by nucleoside-diphosphate kinase: DCE93_07790.
(5) New starting compound: CDP => dCDP. dCDP + Thioredoxin disulfide + H2O <=> Thioredoxin + CDP (R02024, EC 1.17.4.1). Catalysed by ribonucleoside-diphosphate reductase alpha chain: DCE93_02425; ribonucleoside-diphosphate reductase beta chain: nrdF.
(6) dCDP => dCTP. ATP + dCDP <=> ADP + dCTP (R02326, EC 2.7.4.6). Catalysed by nucleoside-diphosphate kinase: DCE93_07790.
(7) New starting compound: UDP => dUDP. dUDP + Thioredoxin disulfide + H2O <=> Thioredoxin + UDP (R02018, EC 1.17.4.1). Catalysed by ribonucleoside-diphosphate reductase alpha chain: DCE93_02425; ribonucleoside-diphosphate reductase beta chain: nrdF.
(8) dUDP => dUTP. ATP + dUDP <=> ADP + dUTP (R02331, EC 2.7.4.6). Catalysed by nucleoside-diphosphate kinase: DCE93_07790.

## Guanine ribonucleotide degradation, GMP => Urate (module M00959, complete in this genome)
(1) GMP => Guanosine. GMP + H2O <=> Guanosine + Orthophosphate (R01227, EC 3.1.3.5). Catalysed by 5'-nucleotidase: DCE93_12245; 5'-nucleotidase: DCE93_13515.
(2) Guanosine <=> Guanine. Guanosine + Orthophosphate <=> Guanine + alpha-D-Ribose 1-phosphate (R02147, EC 2.4.2.1). Catalysed by purine-nucleoside phosphorylase: DCE93_09915.
(3) Guanine => Xanthine. Guanine + H2O <=> Xanthine + Ammonia (R01676, EC 3.5.4.3). Catalysed by guanine deaminase: DCE93_10660.
(4) Xanthine => Urate. Reaction R02103 (DCE93_10645, xdhB), as in step 7 of module M00958.

## Purine degradation, xanthine => urea (module M00546, partly present)
(1) Xanthine => Urate. Reaction R02103 (DCE93_10645, xdhB), as in step 7 of module M00958.
(2) Urate => 5-Hydroxyisourate. Urate + Oxygen + H2O <=> 5-Hydroxyisourate + Hydrogen peroxide (R02106, EC 1.7.3.3). Catalysed by urate oxidase: pucL (DCE93_10615).
(3) 5-Hydroxyisourate => 5-Hydroxy-2-oxo-4-ureido-2,5-dihydro-1H-imidazole-5-carboxylate. 5-Hydroxyisourate + H2O <=> 5-Hydroxy-2-oxo-4-ureido-2,5-dihydro-1H-imidazole-5-carboxylate (R06601, EC 3.5.2.17). Catalysed by 5-hydroxyisourate hydrolase: uraH (DCE93_10620).
(4) 5-Hydroxy-2-oxo-4-ureido-2,5-dihydro-1H-imidazole-5-carboxylate => (S)-Allantoin. Reaction R06604. No gene is listed for this step.
(5) (S)-Allantoin <=> Allantoate. (S)-Allantoin + H2O <=> Allantoate (R02425, EC 3.5.2.5). Catalysed by allantoinase: DCE93_10625.
(6) Allantoate <=> Urea. Reaction R02422. No gene is listed for this step.

## Further reactions
- D-Ribose 5-phosphate => 5-Phospho-alpha-D-ribose 1-diphosphate. ATP + D-Ribose 5-phosphate <=> AMP + 5-Phospho-alpha-D-ribose 1-diphosphate (R01049, EC 2.7.6.1). Catalysed by ribose-phosphate pyrophosphokinase: DCE93_03645.
- 1-(5'-Phosphoribosyl)-5-amino-4-imidazolecarboxamide <=> 5-Amino-4-imidazolecarboxyamide. 1-(5'-Phosphoribosyl)-5-amino-4-imidazolecarboxamide + Diphosphate <=> 5-Amino-4-imidazolecarboxyamide + 5-Phospho-alpha-D-ribose 1-diphosphate (R04378, EC 2.4.2.7). Catalysed by adenine phosphoribosyltransferase: DCE93_13325.
- Hypoxanthine => IMP. IMP + Diphosphate <=> Hypoxanthine + 5-Phospho-alpha-D-ribose 1-diphosphate (R01132, EC 2.4.2.8). Catalysed by hypoxanthine phosphoribosyltransferase: hpt (DCE93_11865).
- Adenine <=> Deoxyadenosine. Deoxyadenosine + Orthophosphate <=> Adenine + 2-Deoxy-D-ribose 1-phosphate (R02557, EC 2.4.2.1). Catalysed by purine-nucleoside phosphorylase: DCE93_09915.
- dAMP <=> dADP. ATP + dAMP <=> ADP + dADP (R01547, EC 2.7.4.3). Catalysed by adenylate kinase: DCE93_11450.
- dAMP <=> Deoxyadenosine. dAMP + H2O <=> Deoxyadenosine + Orthophosphate (R02088, EC 3.1.3.5). Catalysed by 5'-nucleotidase: DCE93_12245; 5'-nucleotidase: DCE93_13515.
- Deoxyadenosine => Deoxyinosine. Deoxyadenosine + H2O <=> Deoxyinosine + Ammonia (R02556, EC 3.5.4.4). Catalysed by adenosine deaminase: DCE93_09935.
- Deoxyinosine <=> Hypoxanthine. Deoxyinosine + Orthophosphate <=> Hypoxanthine + 2-Deoxy-D-ribose 1-phosphate (R02748, EC 2.4.2.1). Catalysed by purine-nucleoside phosphorylase: DCE93_09915.
- AMP <=> Adenine. AMP + Diphosphate <=> Adenine + 5-Phospho-alpha-D-ribose 1-diphosphate (R00190, EC 2.4.2.7). Catalysed by adenine phosphoribosyltransferase: DCE93_13325.
- Inosine => Hypoxanthine. Inosine + H2O <=> Hypoxanthine + D-Ribose (R01770, EC 3.2.2.2). Catalysed by inosine/uridine nucleosidase: DCE93_13520.
- Adenosine <=> Adenine. Adenosine + Orthophosphate <=> Adenine + alpha-D-Ribose 1-phosphate (R01561, EC 2.4.2.1). Catalysed by purine-nucleoside phosphorylase: DCE93_09915.
- Xanthine => Xanthosine 5'-phosphate. Xanthosine 5'-phosphate + Diphosphate <=> Xanthine + 5-Phospho-alpha-D-ribose 1-diphosphate (R02142, EC 2.4.2.8). Catalysed by hypoxanthine phosphoribosyltransferase: hpt.
- Xanthosine 5'-phosphate => Xanthosine. Xanthosine 5'-phosphate + H2O <=> Xanthosine + Orthophosphate (R02719, EC 3.1.3.5). Catalysed by 5'-nucleotidase: DCE93_12245; 5'-nucleotidase: DCE93_13515.
- Xanthosine <=> Xanthine. Xanthosine + Orthophosphate <=> Xanthine + alpha-D-Ribose 1-phosphate (R02297, EC 2.4.2.1). Catalysed by purine-nucleoside phosphorylase: DCE93_09915.
- (S)-Ureidoglycine => (S)-Ureidoglycolate. (S)-Ureidoglycine + H2O <=> (S)-Ureidoglycolate + Ammonia (R05554, EC 3.5.3.26). Catalysed by (S)-ureidoglycine aminohydrolase: DCE93_10630.
- ADP => P1,P4-Bis(5'-adenosyl)tetraphosphate. ADP + ATP <=> Orthophosphate + P1,P4-Bis(5'-adenosyl)tetraphosphate (R00126, EC 2.7.7.53). Catalysed by ATP adenylyltransferase: DCE93_08305.
- 3',5'-Cyclic AMP => AMP. 3',5'-Cyclic AMP + H2O <=> AMP (R00191, EC 3.1.4.53). Catalysed by 3',5'-cyclic-AMP phosphodiesterase: DCE93_01770, DCE93_08855.
- GMP => IMP. IMP + Ammonia + NADP+ <=> GMP + NADPH + H+ (R01134, EC 1.7.1.7). Catalysed by GMP reductase: DCE93_04540.
- Guanine => GMP. GMP + Diphosphate <=> Guanine + 5-Phospho-alpha-D-ribose 1-diphosphate (R01229, EC 2.4.2.8). Catalysed by hypoxanthine phosphoribosyltransferase: hpt.
- dGTP => dGMP. dGTP + H2O <=> dGMP + Diphosphate (R01855, EC 3.6.1.-). Catalysed by XTP/dITP diphosphohydrolase: rdgB (DCE93_04490).
- dGMP <=> Deoxyguanosine. dGMP + H2O <=> Deoxyguanosine + Orthophosphate (R01968, EC 3.1.3.5). Catalysed by 5'-nucleotidase: DCE93_12245; 5'-nucleotidase: DCE93_13515.
- dGMP <=> dGDP. ATP + dGMP <=> ADP + dGDP (R02090, EC 2.7.4.8). Catalysed by guanylate kinase: DCE93_08105.
- N6-Succino-2-amino-2'-deoxyadenylate => dZMP. N6-Succino-2-amino-2'-deoxyadenylate <=> dZMP + Fumarate (R12851, EC 4.3.2.2). Catalysed by adenylosuccinate lyase: DCE93_14190.
- dZMP => dZDP. dZMP + ATP <=> dZDP + ADP (R12852, EC 2.7.4.8). Catalysed by guanylate kinase: DCE93_08105.
- dZDP => dZTP. dZDP + ATP <=> dZTP + ADP (R12853, EC 2.7.4.6). Catalysed by nucleoside-diphosphate kinase: DCE93_07790.
- Deoxyguanosine <=> Guanine. Deoxyguanosine + Orthophosphate <=> Guanine + 2-Deoxy-D-ribose 1-phosphate (R01969, EC 2.4.2.1). Catalysed by purine-nucleoside phosphorylase: DCE93_09915.
- dGTP => Deoxyguanosine. dGTP + H2O <=> Deoxyguanosine + Triphosphate (R01856, EC 3.1.5.1). Catalysed by dGTPase: DCE93_01990, DCE93_06740.
- GTP => Guanosine 3'-diphosphate 5'-triphosphate. ATP + GTP <=> AMP + Guanosine 3'-diphosphate 5'-triphosphate (R00429, EC 2.7.6.5). Catalysed by GTP diphosphokinase / guanosine-3',5'-bis(diphosphate) 3'-diphosphatase: DCE93_08235; GTP pyrophosphokinase: DCE93_06210.
- Guanosine 3'-diphosphate 5'-triphosphate <=> Guanosine 3',5'-bis(diphosphate). Guanosine 3'-diphosphate 5'-triphosphate + H2O <=> Guanosine 3',5'-bis(diphosphate) + Orthophosphate (R03409, EC 3.6.1.11, 3.6.1.40). Catalysed by exopolyphosphatase / guanosine-5'-triphosphate,3'-diphosphate pyrophosphatase: DCE93_03760.
- Guanosine 3',5'-bis(diphosphate) <=> GDP. Guanosine 3',5'-bis(diphosphate) + H2O <=> GDP + Diphosphate (R00336, EC 3.1.7.2). Catalysed by GTP diphosphokinase / guanosine-3',5'-bis(diphosphate) 3'-diphosphatase: DCE93_08235.
- IDP <=> ITP. ATP + IDP <=> ADP + ITP (R00722, EC 2.7.4.6). Catalysed by nucleoside-diphosphate kinase: DCE93_07790.
- ITP => IMP. ITP + H2O <=> IMP + Diphosphate (R00720, EC 3.6.1.66). Catalysed by XTP/dITP diphosphohydrolase: rdgB.
- alpha-D-Ribose 1-phosphate <=> D-Ribose 5-phosphate (R01057, EC 5.4.2.2). Catalysed by phosphoglucomutase: DCE93_01160.
- XTP => Xanthosine 5'-phosphate. XTP + H2O <=> Xanthosine 5'-phosphate + Diphosphate (R02720, EC 3.6.1.66). Catalysed by XTP/dITP diphosphohydrolase: rdgB.
- dIDP <=> dITP. ATP + dIDP <=> ADP + dITP (R03530, EC 2.7.4.6). Catalysed by nucleoside-diphosphate kinase: DCE93_07790.
- dITP => 2'-Deoxyinosine 5'-phosphate. dITP + H2O <=> 2'-Deoxyinosine 5'-phosphate + Diphosphate (R03531, EC 3.6.1.66). Catalysed by XTP/dITP diphosphohydrolase: rdgB.
- Sulfate => Adenylyl sulfate. ATP + Sulfate <=> Diphosphate + Adenylyl sulfate (R00529, EC 2.7.7.4). Catalysed by sulfate adenylyltransferase subunit 1: DCE93_10115; sulfate adenylyltransferase subunit 2: DCE93_10120.
- Adenylyl sulfate => P1,P4-Bis(5'-adenosyl)tetraphosphate. Adenylyl sulfate + ATP <=> Sulfate + P1,P4-Bis(5'-adenosyl)tetraphosphate (R01618, EC 2.7.7.53). Catalysed by ATP adenylyltransferase: DCE93_08305.

## Compounds on the reference map, across all species
ATP; ADP; CO2; Ammonia; AMP; GDP; Glycine; DNA; GTP; RNA; Glyoxylate; 3'-Phosphoadenylyl sulfate; Adenosine 3',5'-bisphosphate; Sulfate; L-Glutamine; ITP; Urea; IDP; D-Ribose 5-phosphate; 5-Phospho-alpha-D-ribose 1-diphosphate; IMP; dATP; GMP; Adenine; Carbamoyl phosphate; dADP; Oxalate; Adenosine; Adenylyl sulfate; Guanine; Hypoxanthine; dGTP; HCO3-; Inosine; ADP-ribose; Deoxyguanosine; dAMP; dGDP; dGMP; Urate; Xanthine; Guanosine; Allantoate; Deoxyadenosine; 3',5'-Cyclic AMP; (S)-Ureidoglycolate; alpha-D-Ribose 1-phosphate; Xanthosine 5'-phosphate; XTP; Oxalureate; 3',5'-Cyclic GMP; Guanosine 3',5'-bis(diphosphate); P1,P4-Bis(5'-adenosyl)tetraphosphate; P1,P4-Bis(5'-guanosyl) tetraphosphate; dIDP; dITP; 3'-AMP; Oxamate; Xanthosine; (S)-Ureidoglycine; (R)(-)-Allantoin; (S)-Allantoin; 2',3'-Cyclic AMP; N-Formiminoglycine; 5-Phosphoribosylamine; Aminoimidazole ribotide; Adenosine tetraphosphate; Inosine 5'-tetraphosphate; N6-(1,2-Dicarboxyethyl)-AMP; 5'-Phosphoribosylglycinamide; 5-Amino-4-imidazolecarboxyamide; 5'-Phosphoribosyl-N-formylglycinamide; P1,P4-Bis(5'-xanthosyl) tetraphosphate; Guanosine 3'-diphosphate 5'-triphosphate; 2-(Formamido)-N1-(5'-phosphoribosyl)acetamidine; 1-(5'-Phosphoribosyl)-5-amino-4-imidazolecarboxamide; 1-(5'-Phosphoribosyl)-5-formamido-4-imidazolecarboxamide; 1-(5-Phospho-D-ribosyl)-5-amino-4-imidazolecarboxylate; 1-(5'-Phosphoribosyl)-5-amino-4-(N-succinocarboxamide)-imidazole; 5-Aminoimidazole; Deoxyinosine; Urate-3-ribonucleoside; 5-Ureido-4-imidazole carboxylate; 5-Amino-4-imidazole carboxylate; Acetyl adenylate; Guanosine 3'-phosphate; 2',3'-Cyclic GMP; Imidazolone; 2'-Deoxyinosine 5'-phosphate; P1,P3-Bis(5'-adenosyl) triphosphate; 5'-Benzoylphosphoadenosine; 5'-Butyrylphosphoinosine; 5-Hydroxyisourate; 5-Hydroxy-2-oxo-4-ureido-2,5-dihydro-1H-imidazole-5-carboxylate; 5-Carboxyamino-1-(5-phospho-D-ribosyl)imidazole; N6-Succino-2-amino-2'-deoxyadenylate; dZMP; dZDP; dZTP; 8-Hydroxyadenine; 2,8-Dihydroxyadenine

## Modules complete in this genome
- De novo purine biosynthesis, PRPP + glutamine => IMP (M00048)
- Adenine ribonucleotide biosynthesis, IMP => ADP,ATP (M00049)
- Guanine ribonucleotide biosynthesis, IMP => GDP,GTP (M00050)
- Deoxyribonucleotide biosynthesis, ADP/GDP/CDP/UDP => dATP/dGTP/dCTP/dUTP (M00053)
- PRPP biosynthesis, ribose-5P => PRPP (M00005)
- Guanine ribonucleotide degradation, GMP => Urate (M00959)
- Adenine ribonucleotide degradation, AMP => Urate (M00958)

## Related pathways
- Pentose phosphate pathway; Arginine biosynthesis; Alanine, aspartate and glutamate metabolism; Glycine, serine and threonine metabolism; Histidine metabolism; Glyoxylate and dicarboxylate metabolism; Thiamine metabolism; Riboflavin metabolism; Folate biosynthesis
